Coenzyme metabolism > iron-sulfur cluster assembly machineries > plastidial SUF system > transfer phase
Chondrus crispus, MapMan bin assignment (Mercator4 X4, Ensembl Plants 39)

Identifier: 7.11.1.2
Parent bin: Coenzyme metabolism > iron-sulfur cluster assembly machineries > plastidial SUF system
Child terms with annotated genes: Coenzyme metabolism > iron-sulfur cluster assembly machineries > plastidial SUF system > transfer phase > SUF-A component (1); Coenzyme metabolism > iron-sulfur cluster assembly machineries > plastidial SUF system > transfer phase > NFU1/2/3 component (2); Coenzyme metabolism > iron-sulfur cluster assembly machineries > plastidial SUF system > transfer phase > HCF101 component (1)

Coenzyme metabolism > iron-sulfur cluster assembly machineries > plastidial SUF system > transfer phase > SUF-A component (1):
ycf57

Coenzyme metabolism > iron-sulfur cluster assembly machineries > plastidial SUF system > transfer phase > NFU1/2/3 component (2):
- CHC_T00005893001 (hypothetical protein)
- CHC_T00006226001 (hypothetical protein)

Coenzyme metabolism > iron-sulfur cluster assembly machineries > plastidial SUF system > transfer phase > HCF101 component (1):
- CHC_T00008040001 (hypothetical protein)
